A KEGG organism pathway
Organism: Thermomonospora curvata (Prokaryotes > Bacteria > Actinomycetota > Thermomonospora)
Genes are placed on KEGG's reference pathway by orthology. The organism may not use every step.

[Reactions]
- 2-Oxo-2,3-dihydrofuran-5-acetate => 3-Oxoadipate. 2-Oxo-2,3-dihydrofuran-5-acetate + H2O <=> 3-Oxoadipate (R02991, EC 3.1.1.24). Catalysed by 3-oxoadipate enol-lactonase / 4-carboxymuconolactone decarboxylase: Tcur_3347.
- Benzene => Phenol. Benzene + Oxygen + NADH + H+ <=> Phenol + NAD+ + H2O (R10042, EC 1.14.13.244). Catalysed by phenol/toluene 2-monooxygenase (NADH) P3/A3: Tcur_0526; phenol/toluene 2-monooxygenase (NADH) P1/A1: Tcur_0524; phenol/toluene 2-monooxygenase (NADH) P2/A2: Tcur_0525; phenol/toluene 2-monooxygenase (NADH) P4/A4: Tcur_0527; phenol/toluene 2-monooxygenase (NADH) P5/A5: Tcur_0530.
- Phenol => Catechol. Phenol + Oxygen + NADH + H+ <=> Catechol + NAD+ + H2O (R10043, EC 1.14.13.244). Catalysed by phenol/toluene 2-monooxygenase (NADH) P3/A3: Tcur_0526; phenol/toluene 2-monooxygenase (NADH) P1/A1: Tcur_0524; phenol/toluene 2-monooxygenase (NADH) P2/A2: Tcur_0525; phenol/toluene 2-monooxygenase (NADH) P4/A4: Tcur_0527; phenol/toluene 2-monooxygenase (NADH) P5/A5: Tcur_0530.
- Cyclohexane-1-carboxylate => trans-4-Hydroxycyclohexanecarboxylate. Cyclohexane-1-carboxylate + 2 Reduced ferredoxin + Oxygen + 2 H+ <=> trans-4-Hydroxycyclohexanecarboxylate + 2 Oxidized ferredoxin + H2O (R13327, EC 1.14.15.40). Catalysed by 3-phenylpropionate/trans-cinnamate dioxygenase ferredoxin reductase component: Tcur_3032.
- Catechol => 2-Hydroxymuconate semialdehyde. Catechol + Oxygen <=> 2-Hydroxymuconate semialdehyde (R00816, EC 1.13.11.2). Catalysed by catechol 2,3-dioxygenase: Tcur_0529.
- 2-Hydroxy-2,4-pentadienoate => 4-Hydroxy-2-oxopentanoate. 2-Hydroxy-2,4-pentadienoate + H2O <=> 4-Hydroxy-2-oxopentanoate (R02601, EC 4.2.1.80). Catalysed by 2-keto-4-pentenoate hydratase: Tcur_0534, Tcur_3472.
- 4-Hydroxy-2-oxopentanoate => Acetaldehyde + Pyruvate. Acetaldehyde + Pyruvate <=> 4-Hydroxy-2-oxopentanoate (R00750, EC 4.1.3.39). Catalysed by 4-hydroxy 2-oxovalerate aldolase: Tcur_0536, Tcur_3470.
- Acetaldehyde <=> Acetyl-CoA. Acetaldehyde + CoA + NAD+ <=> Acetyl-CoA + NADH + H+ (R00228, EC 1.2.1.10). Catalysed by acetaldehyde dehydrogenase: Tcur_0535, Tcur_3471.
- 2-Hydroxymuconate semialdehyde => 2-Hydroxymuconate. 2-Hydroxymuconate semialdehyde + NAD+ + H2O <=> 2-Hydroxymuconate + NADH + H+ (R02762, EC 1.2.1.85). Catalysed by aminomuconate-semialdehyde/2-hydroxymuconate-6-semialdehyde dehydrogenase: Tcur_0539.
- 2-Hydroxymuconate <=> gamma-Oxalocrotonate (R03966, EC 5.3.2.6). Catalysed by 4-oxalocrotonate tautomerase: Tcur_0538.
- gamma-Oxalocrotonate => 2-Hydroxy-2,4-pentadienoate. gamma-Oxalocrotonate <=> 2-Hydroxy-2,4-pentadienoate + CO2 (R02602, EC 4.1.1.77). Catalysed by 2-oxo-3-hexenedioate decarboxylase: Tcur_0537.
- 3-Oxoadipyl-CoA => Succinyl-CoA + Acetyl-CoA. Succinyl-CoA + Acetyl-CoA <=> CoA + 3-Oxoadipyl-CoA (R00829, EC 2.3.1.16). Catalysed by acetyl-CoA acyltransferase: Tcur_1760, Tcur_3474, Tcur_3495, Tcur_3654, Tcur_0842.
- 3,4-Dihydroxybenzoate => 3-Carboxy-cis,cis-muconate. 3,4-Dihydroxybenzoate + Oxygen <=> 3-Carboxy-cis,cis-muconate (R01631, EC 1.13.11.3). Catalysed by protocatechuate 3,4-dioxygenase, alpha subunit: Tcur_3346; protocatechuate 3,4-dioxygenase, beta subunit: Tcur_3345.
- 3-Carboxy-cis,cis-muconate => 2-Carboxy-2,5-dihydro-5-oxofuran-2-acetate. 2-Carboxy-2,5-dihydro-5-oxofuran-2-acetate <=> 3-Carboxy-cis,cis-muconate (R03307, EC 5.5.1.2). Catalysed by 3-carboxy-cis,cis-muconate cycloisomerase: Tcur_2457.
- 2-Carboxy-2,5-dihydro-5-oxofuran-2-acetate <=> 2-Oxo-2,3-dihydrofuran-5-acetate. 2-Carboxy-2,5-dihydro-5-oxofuran-2-acetate <=> 2-Oxo-2,3-dihydrofuran-5-acetate + CO2 (R03470, EC 4.1.1.44). Catalysed by 3-oxoadipate enol-lactonase / 4-carboxymuconolactone decarboxylase: Tcur_3347.
- 4-Hydroxybenzoate <=> 3,4-Dihydroxybenzoate. 4-Hydroxybenzoate + Oxygen + NADPH + H+ <=> 3,4-Dihydroxybenzoate + NADP+ + H2O (R01298, EC 1.14.13.2). Catalysed by p-hydroxybenzoate 3-monooxygenase: Tcur_2458.
- 3-Oxopimeloyl-CoA => Glutaryl-CoA. 3-Oxopimeloyl-CoA + CoA <=> Glutaryl-CoA + Acetyl-CoA (R05586, EC 2.3.1.16). Catalysed by acetyl-CoA acyltransferase: Tcur_1760, Tcur_3474, Tcur_3495, Tcur_3654, Tcur_0842.
- Glutaryl-CoA => Crotonoyl-CoA. Glutaryl-CoA + Electron-transferring flavoprotein <=> Crotonoyl-CoA + Reduced electron-transferring flavoprotein + CO2 (R02488, EC 1.3.8.6). Catalysed by glutaryl-CoA dehydrogenase: Tcur_0541.
- Crotonoyl-CoA => (S)-3-Hydroxybutanoyl-CoA. (S)-3-Hydroxybutanoyl-CoA <=> Crotonoyl-CoA + H2O (R03026, EC 4.2.1.17). Catalysed by enoyl-CoA hydratase: Tcur_2497.
- (S)-3-Hydroxybutanoyl-CoA => Acetoacetyl-CoA. (S)-3-Hydroxybutanoyl-CoA + NADP+ <=> Acetoacetyl-CoA + NADPH + H+ (R01976, EC 1.1.1.157). Catalysed by 3-hydroxybutyryl-CoA dehydrogenase: Tcur_3900.
- Acetoacetyl-CoA => Acetyl-CoA. 2 Acetyl-CoA <=> CoA + Acetoacetyl-CoA (R00238, EC 2.3.1.16, 2.3.1.9). Catalysed by acetyl-CoA C-acetyltransferase: Tcur_3474, Tcur_3495, Tcur_3981, Tcur_1472, Tcur_2713, Tcur_1860, Tcur_3654, Tcur_3890, Tcur_0842, Tcur_1045, Tcur_4616; acetyl-CoA acyltransferase: Tcur_1760, Tcur_3474, Tcur_3495, Tcur_3654, Tcur_0842.
- 3-Sulfocatechol => 2-Hydroxymuconate. 3-Sulfocatechol + Oxygen + H2O <=> 2-Hydroxymuconate + Sulfite (R07795, EC 1.13.11.2). Catalysed by catechol 2,3-dioxygenase: Tcur_0529.

This pathway is Benzoate degradation - Thermomonospora curvata.
KEGG pathway tcu00362
Class: Metabolism > Xenobiotics biodegradation and metabolism

[Modules complete in this genome]
- Catechol meta-cleavage, catechol => acetyl-CoA / 4-methylcatechol => propanoyl-CoA (M00569)
